Oxidative phosphorylation in Actinacidiphila oryziradicis

Class: Energy metabolism. Proteins placed by automatic annotation (unreviewed entries).

Member: cytochrome-c oxidase (EC 7.1.1.9). Genes: ctaD (FCI23_54070, A0A4U0RFN5), ctaD (FCI23_24640, A0A4U0SJ99), ctaD (FCI23_08050, A0A4U0T8Z0), ctaD (FCI23_27195, A0A4V5MZL0)
  4 Fe(II)-[cytochrome c] + O2 + 8 H(+)(in) = 4 Fe(III)-[cytochrome c] + 2 H2O + 4 H(+)(out) [RHEA:11436]
